A KEGG organism pathway
Organism: Plantibacter sp. PA-3-X8 (Prokaryotes > Bacteria > Actinomycetota > Plantibacter)
Derived from the reference map by orthology, which does not show that the pathway is active here.
Only part of this genome's gene assignments is listed here.

Reaction sequence 1:
(1) 5-Phospho-alpha-D-ribose 1-diphosphate <=> 1-(5-Phospho-D-ribosyl)-ATP. 1-(5-Phospho-D-ribosyl)-ATP + Diphosphate <=> ATP + 5-Phospho-alpha-D-ribose 1-diphosphate (R01071, EC 2.4.2.17). Catalysed by ATP phosphoribosyltransferase: EAO79_13970.
(2) 1-(5-Phospho-D-ribosyl)-ATP => Phosphoribosyl-AMP. 1-(5-Phospho-D-ribosyl)-ATP + H2O <=> Phosphoribosyl-AMP + Diphosphate (R04035, EC 3.6.1.31). Catalysed by phosphoribosyl-ATP pyrophosphohydrolase: EAO79_13965.
(3) Phosphoribosyl-AMP => 5-(5-Phospho-D-ribosylaminoformimino)-1-(5-phosphoribosyl)-imidazole-4-carboxamide. Phosphoribosyl-AMP + H2O <=> 5-(5-Phospho-D-ribosylaminoformimino)-1-(5-phosphoribosyl)-imidazole-4-carboxamide (R04037, EC 3.5.4.19). Catalysed by phosphoribosyl-AMP cyclohydrolase: hisI (EAO79_13980).
(4) 5-(5-Phospho-D-ribosylaminoformimino)-1-(5-phosphoribosyl)-imidazole-4-carboxamide <=> N-(5'-Phospho-D-1'-ribulosylformimino)-5-amino-1-(5''-phospho-D-ribosyl)-4-imidazolecarboxamide (R04640, EC 5.3.1.16). Catalysed by phosphoribosyl isomerase A: priA (EAO79_15355).
(5) N-(5'-Phospho-D-1'-ribulosylformimino)-5-amino-1-(5''-phospho-D-ribosyl)-4-imidazolecarboxamide => D-erythro-1-(Imidazol-4-yl)glycerol 3-phosphate. N-(5'-Phospho-D-1'-ribulosylformimino)-5-amino-1-(5''-phospho-D-ribosyl)-4-imidazolecarboxamide + L-Glutamine <=> D-erythro-1-(Imidazol-4-yl)glycerol 3-phosphate + 1-(5'-Phosphoribosyl)-5-amino-4-imidazolecarboxamide + L-Glutamate (R04558, EC 4.3.2.10). Catalysed by imidazole glycerol-phosphate synthase subunit HisF: hisF (EAO79_13975); imidazole glycerol-phosphate synthase subunit HisH: hisH (EAO79_15360).
(6) D-erythro-1-(Imidazol-4-yl)glycerol 3-phosphate => 3-(Imidazol-4-yl)-2-oxopropyl phosphate. D-erythro-1-(Imidazol-4-yl)glycerol 3-phosphate <=> 3-(Imidazol-4-yl)-2-oxopropyl phosphate + H2O (R03457, EC 4.2.1.19). Catalysed by imidazoleglycerol-phosphate dehydratase: hisB (EAO79_15365).
(7) 3-(Imidazol-4-yl)-2-oxopropyl phosphate <=> L-Histidinol phosphate. L-Histidinol phosphate + 2-Oxoglutarate <=> 3-(Imidazol-4-yl)-2-oxopropyl phosphate + L-Glutamate (R03243, EC 2.6.1.9). Catalysed by histidinol-phosphate aminotransferase: EAO79_02780, EAO79_15380.
(8) L-Histidinol phosphate => L-Histidinol. L-Histidinol phosphate + H2O <=> L-Histidinol + Orthophosphate (R03013, EC 3.1.3.15). Catalysed by histidinol-phosphatase: EAO79_11530.
(9) L-Histidinol => L-Histidinal. L-Histidinol + NAD+ <=> L-Histidinal + NADH + H+ (R03012, EC 1.1.1.23). Catalysed by histidinol dehydrogenase: hisD (EAO79_14520).
(10) L-Histidinal => L-Histidine. L-Histidinal + H2O + NAD+ <=> L-Histidine + NADH + H+ (R01163, EC 1.1.1.23). Catalysed by histidinol dehydrogenase: hisD.

Reaction sequence 2 (genes listed for only part of it):
(1) L-Histidine => Urocanate. L-Histidine <=> Urocanate + Ammonia (R01168, EC 4.3.1.3). Catalysed by histidine ammonia-lyase: hutH (EAO79_08350), EAO79_10450.
(2) Urocanate => 4-Imidazolone-5-propanoate. 4-Imidazolone-5-propanoate <=> Urocanate + H2O (R02914, EC 4.2.1.49). Catalysed by urocanate hydratase: EAO79_01830.
(3) 4-Imidazolone-5-propanoate => N-Formimino-L-glutamate. 4-Imidazolone-5-propanoate + H2O <=> N-Formimino-L-glutamate (R02288, EC 3.5.2.7). Catalysed by imidazolonepropionase: EAO79_01845.
(4) N-Formimino-L-glutamate => N-Formyl-L-glutamate. Reaction R02286.
(5) N-Formyl-L-glutamate => L-Glutamate. Reaction R00525.

Further reactions:
* Imidazole-4-acetaldehyde => Imidazole-4-acetate. Imidazole-4-acetaldehyde + NAD+ + H2O <=> Imidazole-4-acetate + NADH + H+ (R04065, EC 1.2.1.3). Catalysed by aldehyde dehydrogenase (NAD+): EAO79_10695, EAO79_15825.

This pathway is Histidine metabolism - Plantibacter sp. PA-3-X8.
KEGG pathway plap00340
Class: Metabolism > Amino acid metabolism

Modules complete in this genome:
* Histidine biosynthesis, PRPP => histidine (M00026)
